One subsystem of Gut microbiome atlas model msp_1094, a genome-scale metabolic model of unclassified Christensenellaceae-Catabacteriaceae (metagenomic species pangenome msp_1094): 3 reactions.
The model file names no subsystems; reactions are grouped by the subsystem or pathway that their identifiers have in BiGG, VMH, KEGG or MetaCyc, so a group may be only a fragment of its pathway.

1. Acetyl-CoA:formate C-acetyltransferase, EC 2.3.1.54
   CoA + 2-Oxobutyrate => Formate + Propionyl-CoA  (cytosol)

2. acetyl-CoA:phosphate acetyltransferase, EC 2.3.1.8
   Phosphate + H+ + Propionyl-CoA <=> CoA + Propionyl phosphate  (cytosol)

3. ATP:acetate phosphotransferase, EC 2.7.2.1, 2.7.2.15
   ADP + Propionyl phosphate => ATP + H+ + Propionate  (cytosol)

Subsystem: Propanoate metabolism